Protein lipoylation via endogenous pathway in Hydrogenophilus thermoluteolus

Class: Protein modification. Proteins placed by automatic annotation (unreviewed entries).

Sub-pathway: protein N(6)-(lipoyl)lysine from octanoyl-[acyl-carrier-protein]
Step 1 of 2: lipoyl(octanoyl) transferase (EC 2.3.1.181). Genes: lipB (HPTL_0109, A0A2Z6DVK4)
  octanoyl-[ACP] + L-lysyl-[protein] = N(6)-octanoyl-L-lysyl-[protein] + holo-[ACP] + H(+) [RHEA:17665]
Step 2 of 2: lipoyl synthase (EC 2.8.1.8). Genes: lipA (HPTL_0110, A0A2Z6DVB6)
  [[Fe-S] cluster scaffold protein carrying a second [4Fe-4S](2+) cluster] + N(6)-octanoyl-L-lysyl-[protein] + 2 oxidized [2Fe-2S]-[ferredoxin] + 2 S-adenosyl-L-methionine + 4 H(+) = [[Fe-S] cluster scaffold protein] + N(6)-[(R)-dihydrolipoyl]-L-lysyl-[protein] + 4 Fe(3+) + 2 hydrogen sulfide + 2 5'-deoxyadenosine + 2 L-methionine + 2 reduced [2Fe-2S]-[ferredoxin] [RHEA:16585]
